XMP biosynthesis via de novo pathway in Campylobacter curvus 525.92

Class: Purine metabolism. Proteins placed by automatic annotation (unreviewed entries).

Sub-pathway: XMP from IMP
Step 1 of 1: IMP dehydrogenase (EC 1.1.1.205). Genes: guaB (CCV52592_0979, A7GX28)
  IMP + NAD(+) + H2O = XMP + NADH + H(+) [RHEA:11708]
